# ITGB2
Organism: Equus caballus

Ligands in cell-cell communication lists:
- C3: listed by ConnectomeDB2025; inferred from the human pair; PMID 4062888
- CCN1: listed by ConnectomeDB2025; inferred from the human pair; PMID 12036876, 12736251
- CCN2: listed by ConnectomeDB2025; inferred from the human pair; PMID 12036876, 12736251
- CD40LG: listed by ConnectomeDB2025; inferred from the human pair; PMID 17372166, 22461623
- CFH: listed by ConnectomeDB2025; inferred from the human pair; PMID 9558116
- EDIL3: listed by ConnectomeDB2025; inferred from the human pair; PMID 22447028
- F10: listed by ConnectomeDB2025; inferred from the human pair; PMID 2835359
- F11R: listed by ConnectomeDB2025; inferred from the human pair; PMID 11812992, 15528364
- FCER2: listed by ConnectomeDB2025; inferred from the human pair; PMID 7621072
- FGA (Fibrinogen alpha chain (Fragment)): listed by ConnectomeDB2025; inferred from the human pair; PMID 11588042, 1671533
- FGG: listed by ConnectomeDB2025; inferred from the human pair; PMID 16601240
- GP1BA: listed by ConnectomeDB2025; inferred from the human pair; PMID 14530377
- ICAM1: listed by ConnectomeDB2025; inferred from the human pair; PMID 11353828, 14507735, 15728350, 16252253, 22996336, 9780171
- ICAM2: listed by ConnectomeDB2025; inferred from the human pair; PMID 11353828, 15728350, 9786897
- ICAM3: listed by ConnectomeDB2025; inferred from the human pair; PMID 11353828, 15728350, 7822326, 7905020
- ICAM4: listed by ConnectomeDB2025; inferred from the human pair; PMID 10846180, 15355350, 16985175
- ICAM5: listed by ConnectomeDB2025; inferred from the human pair; PMID 10741396, 8995416
- ISG15: listed by ConnectomeDB2025; inferred from the human pair; PMID 29100055
- JAM3: listed by ConnectomeDB2025; inferred from the human pair; PMID 12208882, 16093349
- KNG1: listed by ConnectomeDB2025; inferred from the human pair; PMID 10845911
- LOC100067869: listed by ConnectomeDB2025; inferred from the human pair; PMID 8786317
- PLG (Plasminogen): listed by ConnectomeDB2025; inferred from the human pair; PMID 16403785
- PTN: listed by ConnectomeDB2025; inferred from the human pair; PMID 28939773
- SPON2: listed by ConnectomeDB2025; inferred from the human pair; PMID 16105980
- THY1: listed by ConnectomeDB2025; inferred from the human pair; PMID 15004192, 15850796
- VCAM1: listed by ConnectomeDB2025; inferred from the human pair; PMID 10438935